# Amphritea sp. HPY

Carbohydrate-active enzymes of this genome, by CAZy family (locus or protein name [GenBank protein]).
Taxonomy ID: 3421652
Lineage: cellular organisms; Bacteria; Pseudomonadati; Pseudomonadota; Gammaproteobacteria; Oceanospirillales; Oceanospirillaceae; Amphritea; unclassified Amphritea
Glycoside Hydrolases (GH) in 9 proteins; GlycosylTransferases (GT) in 43 proteins; Carbohydrate Esterases (CE) in 3 proteins; Carbohydrate-Binding Modules (CBM) in 5 proteins

GH3
  ACQUQM_04400 (NagZ) [XUZ21869.1]
GH23
  ACQUQM_07655 [XUZ22489.1]
  ACQUQM_22950 (MltF) [XUZ20810.1]
  ACQUQM_03660 [XUZ21725.1]
GH23+CBM50+CBM50+CBM50
  ACQUQM_04345 [XUZ21858.1]
GH73
  ACQUQM_21735 (FlgJ) [XUZ20579.1]
  ACQUQM_21315 [XUZ20502.1]
GH103
  ACQUQM_21190 (MltB) [XUZ20478.1]
GT1
  ACQUQM_23610 (fragment) [XUZ20933.1]
  ACQUQM_23615 (fragment) [XUZ20934.1]
GT2
  ACQUQM_22210 [XUZ20668.1]
  ACQUQM_22090 [XUZ20644.1]
  ACQUQM_23605 [XUZ20932.1]
  ACQUQM_23600 [XUZ20931.1]
  ACQUQM_19990 [XUZ20248.1]
  ACQUQM_22075 [XUZ20641.1]
  ACQUQM_22225 [XUZ20671.1]
  ACQUQM_20015 [XUZ20253.1]
  ACQUQM_22205 [XUZ20667.1]
  ACQUQM_22230 [XUZ20672.1]
GT4
  ACQUQM_23435 [XUZ20901.1]
  ACQUQM_22145 [XUZ20655.1]
  ACQUQM_22160 [XUZ20658.1]
  ACQUQM_19835 (fragment) [XUZ20220.1]
  ACQUQM_00855 [XUZ21199.1]
  ACQUQM_22080 [XUZ20642.1]
  ACQUQM_07135 (SenB) [XUZ22389.1]
  ACQUQM_22140 [XUZ20654.1]
  ACQUQM_20000 [XUZ20250.1]
  ACQUQM_23420 [XUZ20898.1]
  ACQUQM_22165 [XUZ20659.1]
GT4+GH99
  ACQUQM_22155 [XUZ20657.1]
GT9
  ACQUQM_19985 (RfaC) [XUZ20247.1]
  ACQUQM_19980 (WaaF) [XUZ20246.1]
GT19
  ACQUQM_21490 (LpxB) [XUZ20537.1]
GT23
  ACQUQM_05725 (fragment) [XUZ22123.1]
GT25
  ACQUQM_20160 [XUZ20280.1]
  ACQUQM_20180 [XUZ20284.1]
GT28
  ACQUQM_23920 (MurG) [XUZ20991.1]
GT30
  ACQUQM_20050 (WaaA) [XUZ20258.1]
GT32
  ACQUQM_11245 [XUZ23177.1]
GT32+GT62
  ACQUQM_19830 [XUZ20219.1]
GT51
  ACQUQM_05440 (PbpC) [XUZ22068.1]
  ACQUQM_17035 (MrcB) [XUZ19702.1]
  ACQUQM_07180 (MtgA) [XUZ22397.1]
  ACQUQM_20550 [XUZ20356.1]
GT119
  ACQUQM_23915 (FtsW) (fragment) [XUZ23429.1]
  ACQUQM_21185 (RodA) [XUZ20477.1]
GTnc
  ACQUQM_19825 [XUZ20218.1]
  ACQUQM_05965 [XUZ22170.1]
CE4
  ACQUQM_09360 (PuuE) [XUZ22807.1]
  ACQUQM_08055 (PuuE) [XUZ22567.1]
CE11
  ACQUQM_23950 (LpxC) [XUZ20996.1]
CBM50
  ACQUQM_14175 [XUZ19175.1]
  ACQUQM_18970 [XUZ20062.1]
  ACQUQM_15625 [XUZ19438.1]
  ACQUQM_21550 [XUZ20549.1]